Organism: Desulfosporosinus meridiei DSM 13257. Proteins placed by automatic annotation (unreviewed entries).

Sub-pathway: phosphatidylglycerol from CDP-diacylglycerol
Step 1 of 2: CDP-diacylglycerol--glycerol-3-phosphate 1-phosphatidyltransferase (EC 2.7.8.5). Genes: Desmer_2746 (J7IS02)
  a CDP-1,2-diacyl-sn-glycerol + sn-glycerol 3-phosphate = a 1,2-diacyl-sn-glycero-3-phospho-(1'-sn-glycero-3'-phosphate) + CMP + H(+) [RHEA:12593]

Pathway: phosphatidylglycerol biosynthesis (phospholipid metabolism) in Desulfosporosinus meridiei DSM 13257.
